Pathway: Citrate cycle (TCA cycle) - Phaeodactylum tricornutum
KEGG pathway pti00020
Organism: Phaeodactylum tricornutum (Eukaryotes > Protists > Stramenopiles > Diatoms)
Derived from the reference map by orthology, which does not show that the pathway is active here.
Class: Metabolism > Carbohydrate metabolism

The citrate cycle (TCA cycle, Krebs cycle) is an important aerobic pathway for the final steps of the oxidation of carbohydrates and fatty acids. The cycle starts with acetyl-CoA, the activated form of acetate, derived from glycolysis and pyruvate oxidation for carbohydrates and from beta oxidation of fatty acids. The two-carbon acetyl group in acetyl-CoA is transferred to the four-carbon compound of oxaloacetate to form the six-carbon compound of citrate. In a series of reactions two carbons in citrate are oxidized to CO2 and the reaction pathway supplies NADH for use in the oxidative phosphorylation and other metabolic processes. The pathway also supplies important precursor metabolites including 2-oxoglutarate. At the end of the cycle the remaining four-carbon part is transformed back to oxaloacetate. According to the genome sequence data, many organisms seem to lack genes for the full cycle, but contain genes for specific segments.

Pyruvate oxidation, pyruvate => acetyl-CoA (module M00307, complete in this genome):
Step 1: Pyruvate + Thiamin diphosphate => 2-(alpha-Hydroxyethyl)thiamine diphosphate. Pyruvate + Thiamin diphosphate <=> 2-(alpha-Hydroxyethyl)thiamine diphosphate + CO2 (R00014, EC 1.2.4.1). Catalysed by pyruvate dehydrogenase E1 component subunit alpha: PDHA1 (PHATRDRAFT_55035); pyruvate dehydrogenase E1 component subunit beta: PDHB1 (PHATRDRAFT_20183).
Step 2: 2-(alpha-Hydroxyethyl)thiamine diphosphate + Enzyme N6-(lipoyl)lysine <=> [Dihydrolipoyllysine-residue acetyltransferase] S-acetyldihydrolipoyllysine + Thiamin diphosphate (R03270, EC 1.2.4.1). Catalysed by pyruvate dehydrogenase E1 component subunit alpha: PDHA1; pyruvate dehydrogenase E1 component subunit beta: PDHB1.
Step 3: [Dihydrolipoyllysine-residue acetyltransferase] S-acetyldihydrolipoyllysine <=> Acetyl-CoA + Enzyme N6-(dihydrolipoyl)lysine. Acetyl-CoA + Enzyme N6-(dihydrolipoyl)lysine <=> CoA + [Dihydrolipoyllysine-residue acetyltransferase] S-acetyldihydrolipoyllysine (R02569, EC 2.3.1.12). Catalysed by pyruvate dehydrogenase E2 component (dihydrolipoyllysine-residue acetyltransferase): DHLTA_2 (PHATRDRAFT_13894), DHLTA_1 (PHATRDRAFT_17401), DHLTA_3 (PHATRDRAFT_23850), PHATRDRAFT_38009, PHATRDRAFT_bd1828.
  Alternative to steps 1-3: Pyruvate => Acetyl-CoA. Pyruvate + CoA + NAD+ <=> Acetyl-CoA + CO2 + NADH + H+ (R00209, EC 1.2.1.104). Catalysed by pyruvate dehydrogenase E1 component subunit alpha: PDHA1; pyruvate dehydrogenase E1 component subunit beta: PDHB1; dihydrolipoyl dehydrogenase: DLDH (PHATRDRAFT_26432), pDLDH1 (PHATRDRAFT_30113); pyruvate dehydrogenase E2 component (dihydrolipoyllysine-residue acetyltransferase): DHLTA_2, DHLTA_1, DHLTA_3, PHATRDRAFT_38009, PHATRDRAFT_bd1828.
Step 4: Enzyme N6-(dihydrolipoyl)lysine <=> Enzyme N6-(lipoyl)lysine. Enzyme N6-(dihydrolipoyl)lysine + NAD+ <=> Enzyme N6-(lipoyl)lysine + NADH + H+ (R07618, EC 1.8.1.4). Catalysed by dihydrolipoyl dehydrogenase: DLDH, pDLDH1.

Citrate cycle (TCA cycle, Krebs cycle) (module M00009, partly present):
Step 1: Acetyl-CoA + Oxaloacetate <=> Citrate. Citrate + CoA <=> Acetyl-CoA + H2O + Oxaloacetate (R00351, EC 2.3.3.1). Catalysed by citrate synthase: PHATRDRAFT_30145.
Step 2: Citrate <=> Isocitrate. Reaction R01325 then R01900 or R01324. No gene is listed for this step.
Step 3: Isocitrate => 2-Oxoglutarate. Reaction R01899 then R00268 or R00267 or R00709. No gene is listed for this step.
Step 4: 2-Oxoglutarate + Enzyme N6-(lipoyl)lysine => [Dihydrolipoyllysine-residue succinyltransferase] S-succinyldihydrolipoyllysine. 2-Oxoglutarate + Thiamin diphosphate <=> 3-Carboxy-1-hydroxypropyl-ThPP + CO2 (R00621, EC 1.2.4.2). Catalysed by 2-oxoglutarate dehydrogenase E1 component: OGD1 (PHATRDRAFT_29016). Then: 3-Carboxy-1-hydroxypropyl-ThPP + Enzyme N6-(lipoyl)lysine <=> [Dihydrolipoyllysine-residue succinyltransferase] S-succinyldihydrolipoyllysine + Thiamin diphosphate (R03316, EC 1.2.4.2). Catalysed by 2-oxoglutarate dehydrogenase E1 component: OGD1. Alternatively: 2-Oxoglutarate + Enzyme N6-(lipoyl)lysine <=> [Dihydrolipoyllysine-residue succinyltransferase] S-succinyldihydrolipoyllysine + CO2 (R01700, EC 1.2.4.2). Catalysed by 2-oxoglutarate dehydrogenase E1 component: OGD1.
Step 5: [Dihydrolipoyllysine-residue succinyltransferase] S-succinyldihydrolipoyllysine <=> Succinyl-CoA + Enzyme N6-(dihydrolipoyl)lysine. Succinyl-CoA + Enzyme N6-(dihydrolipoyl)lysine <=> CoA + [Dihydrolipoyllysine-residue succinyltransferase] S-succinyldihydrolipoyllysine (R02570, EC 2.3.1.61). Catalysed by 2-oxoglutarate dehydrogenase E2 component (dihydrolipoamide succinyltransferase): PHATRDRAFT_40430.
Step 6: Enzyme N6-(dihydrolipoyl)lysine <=> Enzyme N6-(lipoyl)lysine. Reaction R07618 (DLDH, pDLDH1), as in step 4 of module M00307.
Step 7: Succinyl-CoA <=> Succinate. GTP + Succinate + CoA <=> GDP + Orthophosphate + Succinyl-CoA (R00432, EC 6.2.1.4). Catalysed by succinyl-CoA synthetase alpha subunit: SCS-alpha (PHATRDRAFT_42015); succinyl-CoA synthetase beta subunit: PHATRDRAFT_26921. Alternatively: ITP + Succinate + CoA <=> IDP + Orthophosphate + Succinyl-CoA (R00727, EC 6.2.1.4). Catalysed by succinyl-CoA synthetase alpha subunit: SCS-alpha; succinyl-CoA synthetase beta subunit: PHATRDRAFT_26921.
Step 8: Succinate <=> Fumarate. Quinone + Succinate <=> Hydroquinone + Fumarate (R02164, EC 1.3.5.1). Catalysed by succinate dehydrogenase (ubiquinone) flavoprotein subunit: SDH1 (PHATR_41812); succinate dehydrogenase (ubiquinone) iron-sulfur subunit: SDH2 (PHATRDRAFT_52539); succinate dehydrogenase (ubiquinone) cytochrome b560 subunit: PHATR_18516.
Step 9: Fumarate <=> (S)-Malate. (S)-Malate <=> Fumarate + H2O (R01082, EC 4.2.1.2). Catalysed by fumarate hydratase, class I: FUM1 (PHATRDRAFT_19708); fumarate hydratase, class II: Fum (PHATRDRAFT_36139).
Step 10: (S)-Malate <=> Oxaloacetate. (S)-Malate + NAD+ <=> Oxaloacetate + NADH + H+ (R00342, EC 1.1.1.37). Catalysed by malate dehydrogenase: MDH (PHATRDRAFT_51297).

Further reactions:
  Acetyl-CoA + Oxaloacetate <=> Citrate. ATP + Citrate + CoA <=> ADP + Orthophosphate + Acetyl-CoA + Oxaloacetate (R00352, EC 2.3.3.8). Catalysed by ATP citrate (pro-S)-lyase: ACL (PHATRDRAFT_54477).
  Pyruvate => Oxaloacetate. ATP + Pyruvate + HCO3- <=> ADP + Orthophosphate + Oxaloacetate (R00344, EC 6.4.1.1). Catalysed by pyruvate carboxylase: PYC1 (PHATRDRAFT_30519), PYC2 (PHATRDRAFT_49339).

Compounds on the reference map, across all species:
Pyruvate; Acetyl-CoA; 2-Oxoglutarate; Oxaloacetate; Succinate; Thiamin diphosphate; Phosphoenolpyruvate; Succinyl-CoA; Fumarate; (S)-Malate; Citrate; Isocitrate; cis-Aconitate; 2-(alpha-Hydroxyethyl)thiamine diphosphate; Oxalosuccinate; 3-Carboxy-1-hydroxypropyl-ThPP; Enzyme N6-(lipoyl)lysine; Enzyme N6-(dihydrolipoyl)lysine; [Dihydrolipoyllysine-residue succinyltransferase] S-succinyldihydrolipoyllysine; [Dihydrolipoyllysine-residue acetyltransferase] S-acetyldihydrolipoyllysine

Modules complete in this genome:
  Pyruvate oxidation, pyruvate => acetyl-CoA (M00307)

Related pathways:
  Glycolysis / Gluconeogenesis; Ascorbate and aldarate metabolism; Fatty acid biosynthesis; Fatty acid elongation; Fatty acid degradation; Oxidative phosphorylation; Arginine biosynthesis; Alanine, aspartate and glutamate metabolism; Valine, leucine and isoleucine degradation; Tyrosine metabolism; D-Amino acid metabolism; Glyoxylate and dicarboxylate metabolism
